Glycolysis in Patulibacter medicamentivorans

Class: Carbohydrate degradation. Proteins placed by automatic annotation (unreviewed entries).

Sub-pathway: D-glyceraldehyde 3-phosphate and glycerone phosphate from D-glucose
Step 2 of 4: glucose-6-phosphate isomerase (EC 5.3.1.9). Genes: pgi (PAI11_15420, H0E416)
  alpha-D-glucose 6-phosphate = beta-D-fructose 6-phosphate [RHEA:11816]

Sub-pathway: D-glyceraldehyde 3-phosphate from glycerone phosphate
Step 1 of 1: triose-phosphate isomerase (EC 5.3.1.1). Genes: tpiA (PAI11_23270, H0E677)
  D-glyceraldehyde 3-phosphate = dihydroxyacetone phosphate [RHEA:18585]

Sub-pathway: pyruvate from D-glyceraldehyde 3-phosphate
Step 2 of 5: phosphoglycerate kinase (EC 2.7.2.3). Genes: pgk (PAI11_23260, H0E676)
  (2R)-3-phosphoglycerate + ATP = (2R)-3-phospho-glyceroyl phosphate + ADP [RHEA:14801]
Step 3 of 5: phosphoglycerate mutase (2,3-diphosphoglycerate-dependent) (EC 5.4.2.11); phosphoglycerate mutase (2,3-diphosphoglycerate-independent) (EC 5.4.2.12). Genes: gpmI (PAI11_23280, H0E678)
  (2R)-2-phosphoglycerate = (2R)-3-phosphoglycerate [RHEA:15901]
Step 4 of 5: phosphopyruvate hydratase (EC 4.2.1.11). Genes: eno (PAI11_39200, H0EAP6)
  (2R)-2-phosphoglycerate = phosphoenolpyruvate + H2O [RHEA:10164]
Step 5 of 5: pyruvate kinase (EC 2.7.1.40). Genes: PAI11_27400 (H0E7D8)
  pyruvate + ATP = phosphoenolpyruvate + ADP + H(+) [RHEA:18157]

Not placed at a step:
Other members. Genes: PAI11_25910 (H0E6Y9)
